Target: PLA2G2C
Organism: Homo sapiens
Evidence: text mining, prediction, high-throughput screens or automatic expansion of pathway diagrams; not curated as such by hand
Identifier: Q5R387
Protein name: Putative inactive group IIC secretory phospholipase A2

Text-mined or predicted regulation:
Transcription factors without a cited paper, each regulates transcription of PLA2G2C: CTCF, EGR1, TFAP2C [PAZAR, DoRothEA confidence D]; VDR [JASPAR, PAZAR, DoRothEA confidence C]